Organism: Aquilegia oxysepala
Source: MapMan bin assignment (PLAZA 5.0)

Genes assigned to this bin (2):
- Aqoxy2G03331
- Aqoxy7G03338

MapMan bin: RNA processing > organelle machinery > ribonuclease activities > endoribonuclease (CSP41)
Identifier: 16.11.1.5
Parent bin: RNA processing > organelle machinery > ribonuclease activities
